Organism: Dechloromonas denitrificans G6, genome GCF_020510645.1 (Betaproteobacteria); 7 of 8 orthologous groups of one pathway present.

- CysN, Sulfate adenylyltransferase large subunit (COG2895; EC 2.7.7.4): KI615_RS13960 (WP_226471050.1, 422 aa)
- CysC, Adenylylsulfate kinase (COG0529; EC 2.7.1.25): KI615_RS14860 (WP_226471172.1, 170 aa)
- CysH, Phosphoadenylyl sulfate (PAPS) reductase (COG0175; EC 1.8.4.8): KI615_RS13850 (WP_226471033.1, 239 aa), KI615_RS13955 (WP_226473270.1, 319 aa)
- CysJ, Sulfite reductase alpha subunit (flavoprotein) (COG0369; EC 1.8.1.2): KI615_RS16235 (WP_226471331.1, 450 aa)
- CysI, Sulfite reductase beta subunit (hemoprotein) (COG0155; EC 1.8.1.2): KI615_RS13840 (WP_226471031.1, 562 aa)
- CysE, Serine acetyltransferase (COG1045; EC 2.3.1.30): KI615_RS08480 (WP_226472941.1, 258 aa), KI615_RS10160 (WP_226419619.1, 212 aa), KI615_RS10915 (WP_226419761.1, 321 aa), KI615_RS11200 (WP_226414202.1, 251 aa)
- CysK, Cysteine synthase (COG0031; EC 2.5.1.47): KI615_RS10765 (WP_226473219.1, 457 aa), KI615_RS10910 (WP_226419760.1, 325 aa), KI615_RS14695 (WP_226471141.1, 299 aa), KI615_RS21430 (WP_226417735.1, 310 aa)
Not found in this genome: MET3 (COG2046)

Pathway or system: Cysteine biosynthesis.
